Organism: Lactuca sativa
Source: MapMan bin assignment (PLAZA 5.0)

Genes assigned to this bin (1):
- Lsat_1_v5_gn_7_110801

MapMan bin: Protein homeostasis > ubiquitin-proteasome system > ubiquitin-fold protein conjugation > RUB/NEDD8 conjugation (neddylation) > RUB ligase E3 activities > RUB ligase E3 protein (DCN1)
Identifier: 19.2.2.3.4.2
Parent bin: Protein homeostasis > ubiquitin-proteasome system > ubiquitin-fold protein conjugation > RUB/NEDD8 conjugation (neddylation) > RUB ligase E3 activities
